Pathway: Lysine biosynthesis - Niabella yanshanensis
KEGG pathway nyn00300
Organism: Niabella yanshanensis (Prokaryotes > Bacteria > Bacteroidota > Niabella)
Projected from a reference pathway through KEGG orthologs, so not all of it need apply to this organism.
Class: Metabolism > Amino acid metabolism

## Lysine biosynthesis, DAP aminotransferase pathway, aspartate => lysine (module M00527, complete in this genome)
1. L-Aspartate => 4-Phospho-L-aspartate. ATP + L-Aspartate <=> ADP + 4-Phospho-L-aspartate (R00480, EC 2.7.2.4). Catalysed by aspartate kinase: U0035_08520, U0035_21820; bifunctional aspartokinase / homoserine dehydrogenase 1: thrA (U0035_09045).
2. 4-Phospho-L-aspartate => L-Aspartate 4-semialdehyde. L-Aspartate 4-semialdehyde + Orthophosphate + NADP+ <=> 4-Phospho-L-aspartate + NADPH + H+ (R02291, EC 1.2.1.11). Catalysed by aspartate-semialdehyde dehydrogenase: U0035_14710.
3. L-Aspartate 4-semialdehyde => (2S,4S)-4-Hydroxy-2,3,4,5-tetrahydrodipicolinate. L-Aspartate 4-semialdehyde + Pyruvate <=> (2S,4S)-4-Hydroxy-2,3,4,5-tetrahydrodipicolinate + H2O (R10147, EC 4.3.3.7). Catalysed by 4-hydroxy-tetrahydrodipicolinate synthase: U0035_00180, U0035_03545, U0035_03555, dapA (U0035_07305).
4. (2S,4S)-4-Hydroxy-2,3,4,5-tetrahydrodipicolinate => 2,3,4,5-Tetrahydrodipicolinate. 2,3,4,5-Tetrahydrodipicolinate + NAD+ + H2O <=> (2S,4S)-4-Hydroxy-2,3,4,5-tetrahydrodipicolinate + NADH + H+ (R04198, EC 1.17.1.8). Catalysed by 4-hydroxy-tetrahydrodipicolinate reductase: dapB (U0035_17865). Alternatively: 2,3,4,5-Tetrahydrodipicolinate + NADP+ + H2O <=> (2S,4S)-4-Hydroxy-2,3,4,5-tetrahydrodipicolinate + NADPH + H+ (R04199, EC 1.17.1.8). Catalysed by 4-hydroxy-tetrahydrodipicolinate reductase: dapB.
5. 2,3,4,5-Tetrahydrodipicolinate <=> LL-2,6-Diaminoheptanedioate. LL-2,6-Diaminoheptanedioate + 2-Oxoglutarate <=> 2,3,4,5-Tetrahydrodipicolinate + L-Glutamate + H2O (R07613, EC 2.6.1.83). Catalysed by LL-diaminopimelate aminotransferase: U0035_06660.
6. LL-2,6-Diaminoheptanedioate <=> meso-2,6-Diaminoheptanedioate (R02735, EC 5.1.1.7). Catalysed by diaminopimelate epimerase: dapF (U0035_01680).
7. meso-2,6-Diaminoheptanedioate => L-Lysine. meso-2,6-Diaminoheptanedioate <=> L-Lysine + CO2 (R00451, EC 4.1.1.20). Catalysed by diaminopimelate decarboxylase: lysA (U0035_06300).

## Lysine biosynthesis, succinyl-DAP pathway, aspartate => lysine (module M00016, partly present)
1. L-Aspartate => 4-Phospho-L-aspartate. Reaction R00480 (U0035_08520, U0035_21820, thrA), as in step 1 of module M00527.
2. 4-Phospho-L-aspartate => L-Aspartate 4-semialdehyde. Reaction R02291 (U0035_14710), as in step 2 of module M00527.
3. L-Aspartate 4-semialdehyde => (2S,4S)-4-Hydroxy-2,3,4,5-tetrahydrodipicolinate. Reaction R10147 (U0035_00180, U0035_03545, U0035_03555, dapA), as in step 3 of module M00527.
4. (2S,4S)-4-Hydroxy-2,3,4,5-tetrahydrodipicolinate => 2,3,4,5-Tetrahydrodipicolinate. Reaction R04198 (dapB), as in step 4 of module M00527. Alternatively: Reaction R04199 (dapB), as in step 4 of module M00527.
5. 2,3,4,5-Tetrahydrodipicolinate => N-Succinyl-2-L-amino-6-oxoheptanedioate. Succinyl-CoA + 2,3,4,5-Tetrahydrodipicolinate + H2O <=> CoA + N-Succinyl-2-L-amino-6-oxoheptanedioate (R04365, EC 2.3.1.117). Catalysed by 2,3,4,5-tetrahydropyridine-2,6-dicarboxylate N-succinyltransferase: U0035_15550.
6. N-Succinyl-2-L-amino-6-oxoheptanedioate <=> N-Succinyl-LL-2,6-diaminoheptanedioate. N-Succinyl-LL-2,6-diaminoheptanedioate + 2-Oxoglutarate <=> N-Succinyl-2-L-amino-6-oxoheptanedioate + L-Glutamate (R04475, EC 2.6.1.17). Catalysed by acetylornithine/N-succinyldiaminopimelate aminotransferase: U0035_11665.
7. N-Succinyl-LL-2,6-diaminoheptanedioate => LL-2,6-Diaminoheptanedioate. Reaction R02734. No gene is listed for this step.
8. LL-2,6-Diaminoheptanedioate <=> meso-2,6-Diaminoheptanedioate. Reaction R02735 (dapF), as in step 6 of module M00527.
9. meso-2,6-Diaminoheptanedioate => L-Lysine. Reaction R00451 (lysA), as in step 7 of module M00527.

## Further reactions
- meso-2,6-Diaminoheptanedioate => UDP-N-acetylmuramoyl-L-alanyl-gamma-D-glutamyl-meso-2,6-diaminopimelate. ATP + UDP-N-acetylmuramoyl-L-alanyl-D-glutamate + meso-2,6-Diaminoheptanedioate <=> ADP + Orthophosphate + UDP-N-acetylmuramoyl-L-alanyl-gamma-D-glutamyl-meso-2,6-diaminopimelate (R02788, EC 6.3.2.13). Catalysed by UDP-N-acetylmuramoyl-L-alanyl-D-glutamate--2,6-diaminopimelate ligase: U0035_08450.
- UDP-N-acetylmuramoyl-L-alanyl-gamma-D-glutamyl-meso-2,6-diaminopimelate => UDP-N-acetylmuramoyl-L-alanyl-D-glutamyl-6-carboxy-L-lysyl-D-alanyl-D-alanine. ATP + UDP-N-acetylmuramoyl-L-alanyl-gamma-D-glutamyl-meso-2,6-diaminopimelate + D-Alanyl-D-alanine <=> ADP + Orthophosphate + UDP-N-acetylmuramoyl-L-alanyl-D-glutamyl-6-carboxy-L-lysyl-D-alanyl-D-alanine (R04617, EC 6.3.2.10). Catalysed by Alr-MurF fusion protein: U0035_16445; UDP-N-acetylmuramoyl-tripeptide--D-alanyl-D-alanine ligase: murF (U0035_18020).
- L-Homoserine <=> L-Aspartate 4-semialdehyde. L-Homoserine + NAD+ <=> L-Aspartate 4-semialdehyde + NADH + H+ (R01773, EC 1.1.1.3). Catalysed by homoserine dehydrogenase: U0035_06865; bifunctional aspartokinase / homoserine dehydrogenase 1: thrA.
- L-Homoserine <=> L-Aspartate 4-semialdehyde. L-Homoserine + NADP+ <=> L-Aspartate 4-semialdehyde + NADPH + H+ (R01775, EC 1.1.1.3). Catalysed by homoserine dehydrogenase: U0035_06865; bifunctional aspartokinase / homoserine dehydrogenase 1: thrA.

## Modules complete in this genome
- Lysine biosynthesis, DAP aminotransferase pathway, aspartate => lysine (M00527)
